A KEGG organism pathway
Organism: Eptesicus fuscus (big brown bat) (Eukaryotes > Animals > Mammals > Chiroptera)
Projected from a reference pathway through KEGG orthologs, so not all of it need apply to this organism.

Reaction sequence 1
1. Acyl-CoA + Acetyl-CoA => 3-Oxoacyl-CoA. Acyl-CoA + Acetyl-CoA <=> CoA + 3-Oxoacyl-CoA (R00391, EC 2.3.1.16). Catalysed by acetyl-CoA acyltransferase 2: ACAA2 (103292168); acetyl-CoA acyltransferase: HADHB (103305541).
2. 3-Oxoacyl-CoA <=> (3S)-3-Hydroxyacyl-CoA. (3S)-3-Hydroxyacyl-CoA + NAD+ <=> 3-Oxoacyl-CoA + NADH + H+ (R01778, EC 1.1.1.211, 1.1.1.35). Catalysed by 3-hydroxyacyl-CoA dehydrogenase: HADH (103293874); enoyl-CoA hydratase / long-chain 3-hydroxyacyl-CoA dehydrogenase: HADHA (103305542).
3. (3S)-3-Hydroxyacyl-CoA <=> trans-2,3-Dehydroacyl-CoA. (3S)-3-Hydroxyacyl-CoA <=> trans-2,3-Dehydroacyl-CoA + H2O (R02685, EC 4.2.1.17). Catalysed by enoyl-CoA hydratase: ECHS1 (103288608); enoyl-CoA hydratase / long-chain 3-hydroxyacyl-CoA dehydrogenase: HADHA.
4. trans-2,3-Dehydroacyl-CoA => Acyl-CoA. Acyl-CoA + NADP+ <=> trans-2,3-Dehydroacyl-CoA + NADPH + H+ (R07162, EC 1.3.1.38). Catalysed by mitochondrial enoyl-[acyl-carrier protein] reductase / trans-2-enoyl-CoA reductase: MECR (103291863).
5. From the substrate of step 1: Butanoyl-CoA + Acetyl-CoA => 3-Oxohexanoyl-CoA. Acetyl-CoA + Butanoyl-CoA <=> CoA + 3-Oxohexanoyl-CoA (R01177, EC 2.3.1.16). Catalysed by acetyl-CoA acyltransferase 2: ACAA2; acetyl-CoA acyltransferase: HADHB.
6. 3-Oxohexanoyl-CoA <=> (S)-Hydroxyhexanoyl-CoA. (S)-Hydroxyhexanoyl-CoA + NAD+ <=> 3-Oxohexanoyl-CoA + NADH + H+ (R04748, EC 1.1.1.211, 1.1.1.35). Catalysed by 3-hydroxyacyl-CoA dehydrogenase: HADH; enoyl-CoA hydratase / long-chain 3-hydroxyacyl-CoA dehydrogenase: HADHA.
7. (S)-Hydroxyhexanoyl-CoA <=> trans-Hex-2-enoyl-CoA. (S)-Hydroxyhexanoyl-CoA <=> trans-Hex-2-enoyl-CoA + H2O (R04749, EC 4.2.1.17). Catalysed by enoyl-CoA hydratase: ECHS1; enoyl-CoA hydratase / long-chain 3-hydroxyacyl-CoA dehydrogenase: HADHA.
8. trans-Hex-2-enoyl-CoA => Hexanoyl-CoA. trans-Hex-2-enoyl-CoA + NADPH + H+ <=> Hexanoyl-CoA + NADP+ (R06985, EC 1.3.1.38). Catalysed by mitochondrial enoyl-[acyl-carrier protein] reductase / trans-2-enoyl-CoA reductase: MECR.
9. Hexanoyl-CoA + Acetyl-CoA => 3-Oxooctanoyl-CoA. Hexanoyl-CoA + Acetyl-CoA <=> CoA + 3-Oxooctanoyl-CoA (R04747, EC 2.3.1.16). Catalysed by acetyl-CoA acyltransferase 2: ACAA2; acetyl-CoA acyltransferase: HADHB.
10. 3-Oxooctanoyl-CoA <=> (S)-3-Hydroxyoctanoyl-CoA. (S)-3-Hydroxyoctanoyl-CoA + NAD+ <=> 3-Oxooctanoyl-CoA + NADH + H+ (R04745, EC 1.1.1.211, 1.1.1.35). Catalysed by 3-hydroxyacyl-CoA dehydrogenase: HADH; enoyl-CoA hydratase / long-chain 3-hydroxyacyl-CoA dehydrogenase: HADHA.
11. (S)-3-Hydroxyoctanoyl-CoA <=> trans-Oct-2-enoyl-CoA. (S)-3-Hydroxyoctanoyl-CoA <=> trans-Oct-2-enoyl-CoA + H2O (R04746, EC 4.2.1.17). Catalysed by enoyl-CoA hydratase: ECHS1; enoyl-CoA hydratase / long-chain 3-hydroxyacyl-CoA dehydrogenase: HADHA.
12. trans-Oct-2-enoyl-CoA => Octanoyl-CoA. Octanoyl-CoA + NADP+ <=> trans-Oct-2-enoyl-CoA + NADPH + H+ (R03776, EC 1.3.1.38). Catalysed by mitochondrial enoyl-[acyl-carrier protein] reductase / trans-2-enoyl-CoA reductase: MECR.
13. Octanoyl-CoA + Acetyl-CoA => 3-Oxodecanoyl-CoA. Octanoyl-CoA + Acetyl-CoA <=> CoA + 3-Oxodecanoyl-CoA (R03778, EC 2.3.1.16). Catalysed by acetyl-CoA acyltransferase 2: ACAA2; acetyl-CoA acyltransferase: HADHB.
14. 3-Oxodecanoyl-CoA <=> (S)-Hydroxydecanoyl-CoA. (S)-Hydroxydecanoyl-CoA + NAD+ <=> 3-Oxodecanoyl-CoA + NADH + H+ (R04743, EC 1.1.1.211, 1.1.1.35). Catalysed by 3-hydroxyacyl-CoA dehydrogenase: HADH; enoyl-CoA hydratase / long-chain 3-hydroxyacyl-CoA dehydrogenase: HADHA.
15. (S)-Hydroxydecanoyl-CoA <=> trans-Dec-2-enoyl-CoA. (S)-Hydroxydecanoyl-CoA <=> trans-Dec-2-enoyl-CoA + H2O (R04744, EC 4.2.1.17). Catalysed by enoyl-CoA hydratase: ECHS1; enoyl-CoA hydratase / long-chain 3-hydroxyacyl-CoA dehydrogenase: HADHA.
16. trans-Dec-2-enoyl-CoA => Decanoyl-CoA. Decanoyl-CoA + NADP+ <=> trans-Dec-2-enoyl-CoA + NADPH + H+ (R04753, EC 1.3.1.38). Catalysed by mitochondrial enoyl-[acyl-carrier protein] reductase / trans-2-enoyl-CoA reductase: MECR.
17. Decanoyl-CoA + Acetyl-CoA => 3-Oxododecanoyl-CoA. Decanoyl-CoA + Acetyl-CoA <=> CoA + 3-Oxododecanoyl-CoA (R04742, EC 2.3.1.16). Catalysed by acetyl-CoA acyltransferase 2: ACAA2; acetyl-CoA acyltransferase: HADHB.
18. 3-Oxododecanoyl-CoA <=> (S)-3-Hydroxydodecanoyl-CoA. (S)-3-Hydroxydodecanoyl-CoA + NAD+ <=> 3-Oxododecanoyl-CoA + NADH + H+ (R04741, EC 1.1.1.211, 1.1.1.35). Catalysed by 3-hydroxyacyl-CoA dehydrogenase: HADH; enoyl-CoA hydratase / long-chain 3-hydroxyacyl-CoA dehydrogenase: HADHA.
19. (S)-3-Hydroxydodecanoyl-CoA <=> 2-trans-Dodecenoyl-CoA. (S)-3-Hydroxydodecanoyl-CoA <=> 2-trans-Dodecenoyl-CoA + H2O (R04170, EC 4.2.1.17). Catalysed by enoyl-CoA hydratase: ECHS1; enoyl-CoA hydratase / long-chain 3-hydroxyacyl-CoA dehydrogenase: HADHA.
20. 2-trans-Dodecenoyl-CoA => Lauroyl-CoA. Lauroyl-CoA + NADP+ <=> 2-trans-Dodecenoyl-CoA + NADPH + H+ (R03856, EC 1.3.1.38). Catalysed by mitochondrial enoyl-[acyl-carrier protein] reductase / trans-2-enoyl-CoA reductase: MECR.
21. Lauroyl-CoA + Acetyl-CoA => 3-Oxotetradecanoyl-CoA. Lauroyl-CoA + Acetyl-CoA <=> CoA + 3-Oxotetradecanoyl-CoA (R03858, EC 2.3.1.16). Catalysed by acetyl-CoA acyltransferase 2: ACAA2; acetyl-CoA acyltransferase: HADHB.
22. 3-Oxotetradecanoyl-CoA <=> (S)-3-Hydroxytetradecanoyl-CoA. (S)-3-Hydroxytetradecanoyl-CoA + NAD+ <=> 3-Oxotetradecanoyl-CoA + NADH (R04739, EC 1.1.1.211, 1.1.1.35). Catalysed by 3-hydroxyacyl-CoA dehydrogenase: HADH; enoyl-CoA hydratase / long-chain 3-hydroxyacyl-CoA dehydrogenase: HADHA.
23. (S)-3-Hydroxytetradecanoyl-CoA <=> trans-Tetradec-2-enoyl-CoA. (S)-3-Hydroxytetradecanoyl-CoA <=> trans-Tetradec-2-enoyl-CoA + H2O (R04740, EC 4.2.1.17). Catalysed by enoyl-CoA hydratase: ECHS1; enoyl-CoA hydratase / long-chain 3-hydroxyacyl-CoA dehydrogenase: HADHA.
24. trans-Tetradec-2-enoyl-CoA => Tetradecanoyl-CoA. Tetradecanoyl-CoA + NADP+ <=> trans-Tetradec-2-enoyl-CoA + NADPH + H+ (R03989, EC 1.3.1.38). Catalysed by mitochondrial enoyl-[acyl-carrier protein] reductase / trans-2-enoyl-CoA reductase: MECR.
25. Tetradecanoyl-CoA + Acetyl-CoA => 3-Oxopalmitoyl-CoA. Tetradecanoyl-CoA + Acetyl-CoA <=> CoA + 3-Oxopalmitoyl-CoA (R03991, EC 2.3.1.16). Catalysed by acetyl-CoA acyltransferase 2: ACAA2; acetyl-CoA acyltransferase: HADHB.
26. 3-Oxopalmitoyl-CoA <=> (S)-3-Hydroxyhexadecanoyl-CoA. (S)-3-Hydroxyhexadecanoyl-CoA + NAD+ <=> 3-Oxopalmitoyl-CoA + NADH + H+ (R04737, EC 1.1.1.211, 1.1.1.35). Catalysed by 3-hydroxyacyl-CoA dehydrogenase: HADH; enoyl-CoA hydratase / long-chain 3-hydroxyacyl-CoA dehydrogenase: HADHA.
27. (S)-3-Hydroxyhexadecanoyl-CoA <=> trans-Hexadec-2-enoyl-CoA. (S)-3-Hydroxyhexadecanoyl-CoA <=> trans-Hexadec-2-enoyl-CoA + H2O (R04738, EC 4.2.1.17). Catalysed by enoyl-CoA hydratase: ECHS1; enoyl-CoA hydratase / long-chain 3-hydroxyacyl-CoA dehydrogenase: HADHA.
28. trans-Hexadec-2-enoyl-CoA => Palmitoyl-CoA. Palmitoyl-CoA + NADP+ <=> trans-Hexadec-2-enoyl-CoA + NADPH + H+ (R01278, EC 1.3.1.38). Catalysed by mitochondrial enoyl-[acyl-carrier protein] reductase / trans-2-enoyl-CoA reductase: MECR.

Further reactions
* Palmitoyl-CoA => Hexadecanoic acid. Palmitoyl-CoA + H2O <=> CoA + Hexadecanoic acid (R01274, EC 3.1.2.2, 3.1.2.22). Catalysed by acyl-coenzyme A thioesterase 1/2/4: 103283892, ACOT4 (129147054); palmitoyl-protein thioesterase: PPT1 (103294773), PPT2 (103300450); acyl-coenzyme A thioesterase 7: ACOT7 (103295292).
* Malonyl-CoA + Very-long-chain acyl-CoA => Very-long-chain 3-oxoacyl-CoA. Very-long-chain acyl-CoA + Malonyl-CoA <=> Very-long-chain 3-oxoacyl-CoA + CO2 + CoA (R10825, EC 2.3.1.199). Catalysed by elongation of very long chain fatty acids protein 6: ELOVL6 (103293887); elongation of very long chain fatty acids protein 2: ELOVL2 (103290183); elongation of very long chain fatty acids protein 5: ELOVL5 (103284660); elongation of very long chain fatty acids protein 1: ELOVL1 (103294823); elongation of very long chain fatty acids protein 4: ELOVL4 (103287552); elongation of very long chain fatty acids protein 7: 103305135.
* Very-long-chain 3-oxoacyl-CoA => Very-long-chain (3R)-3-hydroxyacyl-CoA. Very-long-chain (3R)-3-hydroxyacyl-CoA + NADP+ <=> Very-long-chain 3-oxoacyl-CoA + NADPH + H+ (R10826, EC 1.1.1.330). Catalysed by 17beta-estradiol 17-dehydrogenase / very-long-chain 3-oxoacyl-CoA reductase: HSD17B12 (103291032), 103301440.
* Very-long-chain (3R)-3-hydroxyacyl-CoA => Very-long-chain trans-2,3-dehydroacyl-CoA. Very-long-chain (3R)-3-hydroxyacyl-CoA <=> Very-long-chain trans-2,3-dehydroacyl-CoA + H2O (R10827, EC 4.2.1.134). Catalysed by very-long-chain (3R)-3-hydroxyacyl-CoA dehydratase: HACD3 (103283962), HACD4 (103289194), HACD1 (103292589), HACD2 (103298736).
* Very-long-chain trans-2,3-dehydroacyl-CoA => Long-chain acyl-CoA. Very-long-chain acyl-CoA + NADP+ <=> Very-long-chain trans-2,3-dehydroacyl-CoA + NADPH + H+ (R10828, EC 1.3.1.93). Catalysed by very-long-chain enoyl-CoA reductase: TECR (103300983).
* Long-chain acyl-CoA => Long-chain fatty acid. Long-chain acyl-CoA + H2O <=> Long-chain fatty acid + CoA (R09450, EC 3.1.2.2). Catalysed by acyl-coenzyme A thioesterase 1/2/4: 103283892, ACOT4; acyl-coenzyme A thioesterase THEM4: THEM4 (103291375); acyl-coenzyme A thioesterase 7: ACOT7; acyl-coenzyme A thioesterase THEM5: THEM5 (103291260); acyl-coenzyme A thioesterase MBLAC2: MBLAC2 (103305255).

This pathway is Fatty acid elongation - Eptesicus fuscus (big brown bat).
KEGG pathway efus00062
Class: Metabolism > Lipid metabolism

Modules complete in this genome
* Fatty acid elongation in endoplasmic reticulum (M00415)
* Fatty acid elongation in mitochondria (M00085)
